Organism: Paenibacillus rhizovicinus. Proteins placed by automatic annotation (unreviewed entries).

Other members. Genes: GZH47_24330 (A0A6C0P586)

Pathway: xylan degradation (glycan degradation) in Paenibacillus rhizovicinus.
